16bestgem Undaria pinnatifida: ubiquinol-8 biosynthesis (eukaryotic)
Organism: Undaria pinnatifida
3 reactions and 6 genes.

reaction | equation | compartment | EC | gene rule | PMID
2-OCTAPRENYL-METHOXY-BENZOQ-METH-RXN: 2-Octaprenyl-6-methoxy-benzoquinol methylase | S-adenosyl-L-methionine + 2-methoxy-6-all trans-octaprenyl-1,4-benzoquinol → H+ + S-adenosyl-L-homocysteine + 6-methoxy-3-methyl-2-all-trans-octaprenyl-1,4-benzoquinol | cytosol | - | UNPIN1528CG0070 and UNPIN0543CG0110 | -
4OHBENZOATE-OCTAPRENYLTRANSFER-RXN: Hydroxybenzoate octaprenyltransferase | all-trans-octaprenyl diphosphate + 4-Hydroxybenzoate → 4-hydroxy-3-octaprenylbenzoate + diphosphate | cytosol | - | (UNPIN0087CG0300) or (UNPIN0671CG0140) or (UNPIN0671CG0120) | -
DHHB-METHYLTRANSFER-RXN: 3-Dimethylubiquinonol 3-methyltransferase | S-adenosyl-L-methionine + 3-demethylubiquinol-8 → H+ + ubiquinol-8 + S-adenosyl-L-homocysteine | cytosol | - | UNPIN1005CG0090 | -